One subsystem of Corynebacterium-Pseudopelargi (paromita98/RECONSTRUCTION-OF-GENOME-SCALE-METABOLIC-MODEL), a genome-scale metabolic model of Corynebacterium pseudopelargi: 7 reactions and 4 genes.

reaction | equation | compartment | EC | gene rule | PMID
(S)-malate:NAD+ oxidoreductase | NAD + L-Malate ⇌ H+ + NADH + Oxaloacetate | cytosol | 1.1.1.37 | NZ_CP033898_1_551187_552155 | -
2-phospho-D-glycerate hydro-lyase (phosphoenolpyruvate-forming) | 2-Phospho-D-glycerate ⇌ H2O + Phosphoenolpyruvate | cytosol | 4.2.1.11 | NZ_CP033898_1_1588086_1586815 | -
2,3-bisphospho-D-glycerate 2-phosphohydrolase | H2O + DPG → Phosphate + 2 H+ + 3-Phosphoglycerate | cytosol | 5.4.2.11, 3.1.3.13 | NZ_CP033898_1_2128075_2127377 | -
2-Phospho-D-glycerate 2,3-phosphomutase | 2-Phospho-D-glycerate ⇌ 3-Phosphoglycerate | cytosol | 5.4.2.11, 3.1.3.13 | NZ_CP033898_1_2128075_2127377 | -
3-Phospho-D-erythronate hydro-lyase | 3-Phospho-D-erythronate ⇌ H2O + Phosphoenol-4-deoxy-3-tetrulosonate | cytosol | 4.2.1.11 | NZ_CP033898_1_1588086_1586815 | -
5,10-Methylenetetrahydrofolate:glycine hydroxymethyltransferase | H2O + Glycine + 5-10-Methylenetetrahydrofolate ⇌ L-Serine + Tetrahydrofolate | cytosol | 2.1.2.1 | NZ_CP033898_1_1576504_1575263 | -
5,10-methylenetetrahydromethanopterin:glycine hydroxymethyltransferase | L-Serine + H4MPT → H2O + Glycine + 5,10-Methylenetetrahydromethanopterin | cytosol | 2.1.2.1 | NZ_CP033898_1_1576504_1575263 | -

Genes: NZ_CP033898_1_551187_552155, NZ_CP033898_1_1588086_1586815, NZ_CP033898_1_1576504_1575263, NZ_CP033898_1_2128075_2127377

Subsystem: formaldehyde assimilation I (serine pathway)